NADH dehydrogenase in Pseudothauera hydrothermalis GD-2

Genome GCF_003345255.1 (Betaproteobacteria); 14 of 15 orthologous groups present.

- NuoB, NADH:ubiquinone oxidoreductase 20 kD subunit (chain B) or related Fe-S oxidoreductase (COG0377; EC 7.1.1.2): DIE29_RS09905 (WP_102041267.1, 158 aa)
  a ubiquinone + NADH + 5 H(+)(in) = a ubiquinol + NAD(+) + 4 H(+)(out)
- NuoD, NADH:ubiquinone oxidoreductase 49 kD subunit (chain D) (COG0649; EC 7.1.1.2): DIE29_RS09895 (WP_114649794.1, 417 aa)
  a ubiquinone + NADH + 5 H(+)(in) = a ubiquinol + NAD(+) + 4 H(+)(out)
- NuoK, NADH:ubiquinone oxidoreductase subunit 11 or 4L (chain K) (COG0713; EC 7.1.1.2): DIE29_RS09860 (WP_102041275.1, 101 aa)
  a ubiquinone + NADH + 5 H(+)(in) = a ubiquinol + NAD(+) + 4 H(+)(out)
- NuoA, NADH:ubiquinone oxidoreductase subunit 3 (chain A) (COG0838; EC 7.1.1.2): DIE29_RS09910 (WP_102041266.1, 124 aa)
  a ubiquinone + NADH + 5 H(+)(in) = a ubiquinol + NAD(+) + 4 H(+)(out)
- NuoJ, NADH:ubiquinone oxidoreductase subunit 6 (chain J) (COG0839; EC 7.1.1.2): DIE29_RS09865 (WP_114649791.1, 200 aa)
  a ubiquinone + NADH + 5 H(+)(in) = a ubiquinol + NAD(+) + 4 H(+)(out)
- NuoC, NADH:ubiquinone oxidoreductase 27 kD subunit (chain C) (COG0852; EC 7.1.1.2): DIE29_RS09900 (WP_102041268.1, 201 aa)
  a ubiquinone + NADH + 5 H(+)(in) = a ubiquinol + NAD(+) + 4 H(+)(out)
- NuoH, NADH:ubiquinone oxidoreductase subunit 1 (chain H) (COG1005; EC 7.1.1.2): DIE29_RS09875 (WP_114649792.1, 349 aa)
  a ubiquinone + NADH + 5 H(+)(in) = a ubiquinol + NAD(+) + 4 H(+)(out)
- NuoN, NADH:ubiquinone oxidoreductase subunit 2 (chain N) (COG1007; EC 7.1.1.2): DIE29_RS09845 (WP_114649788.1, 489 aa)
  a ubiquinone + NADH + 5 H(+)(in) = a ubiquinol + NAD(+) + 4 H(+)(out)
- NuoM, NADH:ubiquinone oxidoreductase subunit 4 (chain M) (COG1008; EC 7.1.1.2): DIE29_RS09850 (WP_114649789.1, 493 aa)
  a ubiquinone + NADH + 5 H(+)(in) = a ubiquinol + NAD(+) + 4 H(+)(out)
- NuoL, Membrane H+-translocase/NADH:ubiquinone oxidoreductase subunit 5 (chain L)/Multisubunit Na+/H+ antiporter, MnhA subunit (COG1009; EC 7.1.1.2): DIE29_RS01130 (WP_114648958.1, 526 aa), DIE29_RS09600 (WP_205409721.1, 907 aa), DIE29_RS09855 (WP_114649790.1, 668 aa), DIE29_RS12760 (WP_114650078.1, 954 aa)
  a ubiquinone + NADH + 5 H(+)(in) = a ubiquinol + NAD(+) + 4 H(+)(out)
- NuoG, NADH dehydrogenase/NADH:ubiquinone oxidoreductase 75 kD subunit (chain G) (COG1034; EC 7.1.1.2): DIE29_RS09815 (WP_114649782.1, 234 aa), DIE29_RS09880 (WP_114649793.1, 779 aa)
  a ubiquinone + NADH + 5 H(+)(in) = a ubiquinol + NAD(+) + 4 H(+)(out)
- NuoI, Formate hydrogenlyase subunit 6/NADH:ubiquinone oxidoreductase 23 kD subunit (chain I) (COG1143; EC 7.1.1.2): DIE29_RS08010 (WP_102041588.1, 96 aa), DIE29_RS09870 (WP_102041273.1, 161 aa), DIE29_RS13180 (WP_102042765.1, 291 aa), DIE29_RS13195 (WP_237269465.1, 171 aa)
  a ubiquinone + NADH + 5 H(+)(in) = a ubiquinol + NAD(+) + 4 H(+)(out)
- NuoF, NADH:ubiquinone oxidoreductase, NADH-binding 51 kD subunit (chain F) (COG1894; EC 7.1.1.2): DIE29_RS09820 (WP_114649783.1, 601 aa), DIE29_RS09885 (WP_114650309.1, 434 aa)
  a ubiquinone + NADH + 5 H(+)(in) = a ubiquinol + NAD(+) + 4 H(+)(out)
- NuoE, NADH:ubiquinone oxidoreductase 24 kD subunit (chain E) (COG1905; EC 7.1.1.2): DIE29_RS09820 (WP_114649783.1, 601 aa), DIE29_RS09890 (WP_102041270.1, 159 aa)
  a ubiquinone + NADH + 5 H(+)(in) = a ubiquinol + NAD(+) + 4 H(+)(out)
Not found in this genome: NDUFA12 (COG3761)
